Carbohydrate-active enzymes of one genome, by CAZy family (locus or protein name [GenBank protein]).
Glycoside Hydrolases (GH) in 10 proteins; GlycosylTransferases (GT) in 1 proteins; Carbohydrate Esterases (CE) in 1 proteins

GH1 (2): ACP193_00775 [XRZ22602.1]; ACP193_00810 (fragment) [XRZ22609.1]
GH13 (4): ACP193_02530 (fragment) [XRZ22922.1]; ACP193_02545 (fragment) [XRZ22924.1]; ACP193_02540 (fragment) [XRZ23212.1]; ACP193_02535 (fragment) [XRZ22923.1]
GH31 (2): ACP193_02645 (fragment) [XRZ22941.1]; ACP193_02640 (fragment) [XRZ22940.1]
GH170 (2): ACP193_00840 (fragment) [XRZ22614.1]; ACP193_00845 (fragment) [XRZ23198.1]
GTnc (1): ACP193_01935 [XRZ22810.1]
CE9 (1): ACP193_06575 (NagA) [XRZ22176.1]

Name of this entry: Spiroplasma endosymbiont of Glossina fuscipes fuscipes Gff_UG_Tol.